A KEGG organism pathway
Organism: Oncorhynchus gorbuscha (pink salmon) (Eukaryotes > Animals > Fishes > other Teleostei)
Projected from a reference pathway through KEGG orthologs, so not all of it need apply to this organism.

Reaction sequence 1
(1) alpha-D-Glucose => alpha-D-Glucose 6-phosphate. ATP + alpha-D-Glucose <=> ADP + alpha-D-Glucose 6-phosphate (R01786, EC 2.7.1.1, 2.7.1.2). Catalysed by hexokinase: 124002487, 124034167, hk1 (124038426), hkdc1 (124038427), 124040370; glucokinase: 124034107, 124036534. Alternatively: alpha-D-Glucose + ADP <=> alpha-D-Glucose 6-phosphate + AMP (R09085, EC 2.7.1.147). Catalysed by ADP-dependent glucokinase: 124001814, adpgk (124040048), 124046312.
(2) alpha-D-Glucose 6-phosphate <=> D-Fructose 6-phosphate (R13199, EC 5.3.1.9). Catalysed by glucose-6-phosphate isomerase: 124033593, gpia (124033780), 124035575.
(3) D-Fructose 6-phosphate => D-Fructose 1,6-bisphosphate. ATP + D-Fructose 6-phosphate <=> ADP + D-Fructose 1,6-bisphosphate (R00756, EC 2.7.1.11). Catalysed by 6-phosphofructokinase 1: pfkpa (123991154), pfkmb (124003312), 124009264, 124025669, 124028983, 124031292, 124032324, 124041912, pfkma (124046134).
(4) D-Fructose 1,6-bisphosphate <=> Glycerone phosphate + D-Glyceraldehyde 3-phosphate (R01068, EC 4.1.2.13). Catalysed by fructose-bisphosphate aldolase, class I: 123992740, 123993273, aldoaa (124000780), 124005671, aldocb (124007324), 124011228, 124037943, 124039924, 124048525.
(5) Glycerone phosphate <=> D-Glyceraldehyde 3-phosphate. D-Glyceraldehyde 3-phosphate <=> Glycerone phosphate (R01015, EC 5.3.1.1). Catalysed by triosephosphate isomerase (TIM): 123997565, 124006247, 124013303, 124043560.
(6) D-Glyceraldehyde 3-phosphate <=> 3-Phospho-D-glyceroyl phosphate. D-Glyceraldehyde 3-phosphate + Orthophosphate + NAD+ <=> 3-Phospho-D-glyceroyl phosphate + NADH + H+ (R01061, EC 1.2.1.12). Catalysed by glyceraldehyde 3-phosphate dehydrogenase (phosphorylating): 123998110, gapdh (124005262), 124012801, 124012802, 124043602; glyceraldehyde-3-phosphate dehydrogenase (phosphorylating), spermatogenic: 123997983, 124006331.
(7) 3-Phospho-D-glyceroyl phosphate <=> 3-Phospho-D-glycerate. ATP + 3-Phospho-D-glycerate <=> ADP + 3-Phospho-D-glyceroyl phosphate (R01512, EC 2.7.2.3). Catalysed by phosphoglycerate kinase: 123998739, 124011075.
(8) 3-Phospho-D-glycerate <=> 2-Phospho-D-glycerate. 2-Phospho-D-glycerate <=> 3-Phospho-D-glycerate (R01518, EC 5.4.2.11). Catalysed by 2,3-bisphosphoglycerate-dependent phosphoglycerate mutase: 124002789, 124007483, 124040331, 124049006; bisphosphoglycerate/phosphoglycerate mutase: 124004499, bpgm (124032856).
(9) 2-Phospho-D-glycerate <=> Phosphoenolpyruvate. 2-Phospho-D-glycerate <=> Phosphoenolpyruvate + H2O (R00658, EC 4.2.1.11). Catalysed by enolase 1/2/3: 123996863, eno1b (124003607), 124005737, 124008492, 124012087, eno3 (124014344), eno1a (124032389), 124043561; enolase 4: eno4 (124038221).
(10) Phosphoenolpyruvate => Pyruvate. ATP + Pyruvate <=> ADP + Phosphoenolpyruvate (R00200, EC 2.7.1.40). Catalysed by pyruvate kinase: 124006196, 124033797, pkma (124035777).

Reaction sequence 2
(1) Oxaloacetate => Phosphoenolpyruvate. GTP + Oxaloacetate <=> GDP + Phosphoenolpyruvate + CO2 (R00431, EC 4.1.1.32). Catalysed by phosphoenolpyruvate carboxykinase (GTP): 123991401, pck1 (124003700), 124039654. Alternatively: ITP + Oxaloacetate <=> IDP + Phosphoenolpyruvate + CO2 (R00726, EC 4.1.1.32). Catalysed by phosphoenolpyruvate carboxykinase (GTP): 123991401, pck1, 124039654.
(2) Phosphoenolpyruvate <=> 2-Phospho-D-glycerate. Reaction R00658 (123996863, eno1b, 124005737, 124008492, 124012087, eno3, eno1a, 124043561, eno4), as in step 9 of reaction sequence 1.
(3) 2-Phospho-D-glycerate <=> 3-Phospho-D-glycerate. Reaction R01518 (124002789, 124007483, 124040331, 124049006, 124004499, bpgm), as in step 8 of reaction sequence 1.
(4) 3-Phospho-D-glycerate <=> 3-Phospho-D-glyceroyl phosphate. Reaction R01512 (123998739, 124011075), as in step 7 of reaction sequence 1.
(5) 3-Phospho-D-glyceroyl phosphate <=> D-Glyceraldehyde 3-phosphate. Reaction R01061 (123998110, gapdh, 124012801, 124012802, 124043602, 123997983, 124006331), as in step 6 of reaction sequence 1.
(6) D-Glyceraldehyde 3-phosphate <=> Glycerone phosphate. Reaction R01015 (123997565, 124006247, 124013303, 124043560), as in step 5 of reaction sequence 1.
(7) Glycerone phosphate + D-Glyceraldehyde 3-phosphate <=> D-Fructose 1,6-bisphosphate. Reaction R01068 (123992740, 123993273, aldoaa, 124005671, aldocb, 124011228, 124037943, 124039924, 124048525), as in step 4 of reaction sequence 1.
(8) D-Fructose 1,6-bisphosphate => D-Fructose 6-phosphate. D-Fructose 1,6-bisphosphate + H2O <=> D-Fructose 6-phosphate + Orthophosphate (R00762, EC 3.1.3.11). Catalysed by fructose-1,6-bisphosphatase I: 124000479, fbp2 (124034743), fbp1a (124036691), 124047783.

Reaction sequence 3
(1) Pyruvate + Thiamin diphosphate => 2-(alpha-Hydroxyethyl)thiamine diphosphate. Pyruvate + Thiamin diphosphate <=> 2-(alpha-Hydroxyethyl)thiamine diphosphate + CO2 (R00014, EC 1.2.4.1). Catalysed by pyruvate dehydrogenase E1 component subunit alpha: 123991287, 124007013, 124039117; pyruvate dehydrogenase E1 component subunit beta: 124003533, pdhb (124024780).
(2) 2-(alpha-Hydroxyethyl)thiamine diphosphate + Enzyme N6-(lipoyl)lysine <=> [Dihydrolipoyllysine-residue acetyltransferase] S-acetyldihydrolipoyllysine + Thiamin diphosphate (R03270, EC 1.2.4.1). Catalysed by pyruvate dehydrogenase E1 component subunit alpha: 123991287, 124007013, 124039117; pyruvate dehydrogenase E1 component subunit beta: 124003533, pdhb.
(3) [Dihydrolipoyllysine-residue acetyltransferase] S-acetyldihydrolipoyllysine <=> Acetyl-CoA + Enzyme N6-(dihydrolipoyl)lysine. Acetyl-CoA + Enzyme N6-(dihydrolipoyl)lysine <=> CoA + [Dihydrolipoyllysine-residue acetyltransferase] S-acetyldihydrolipoyllysine (R02569, EC 2.3.1.12). Catalysed by pyruvate dehydrogenase E2 component (dihydrolipoyllysine-residue acetyltransferase): 124007560, 124015704.
- Alternative to steps 1-3: Pyruvate => Acetyl-CoA. Pyruvate + CoA + NAD+ <=> Acetyl-CoA + CO2 + NADH + H+ (R00209, EC 1.2.1.104). Catalysed by pyruvate dehydrogenase E1 component subunit alpha: 123991287, 124007013, 124039117; pyruvate dehydrogenase E1 component subunit beta: 124003533, pdhb; dihydrolipoyl dehydrogenase: 124037598, 124039001; pyruvate dehydrogenase E2 component (dihydrolipoyllysine-residue acetyltransferase): 124007560, 124015704.
(4) Enzyme N6-(dihydrolipoyl)lysine <=> Enzyme N6-(lipoyl)lysine. Enzyme N6-(dihydrolipoyl)lysine + NAD+ <=> Enzyme N6-(lipoyl)lysine + NADH + H+ (R07618, EC 1.8.1.4). Catalysed by dihydrolipoyl dehydrogenase: 124037598, 124039001.

Further reactions
- alpha-D-Glucose <=> beta-D-Glucose (R01602, EC 5.1.3.3). Catalysed by aldose 1-epimerase: galm (124038329).
- beta-D-Glucose => beta-D-Glucose 6-phosphate. ATP + beta-D-Glucose <=> ADP + beta-D-Glucose 6-phosphate (R01600, EC 2.7.1.1, 2.7.1.2). Catalysed by hexokinase: 124002487, 124034167, hk1, hkdc1, 124040370; glucokinase: 124034107, 124036534.
- beta-D-Glucose <=> beta-D-Glucose 6-phosphate. beta-D-Glucose + ADP <=> beta-D-Glucose 6-phosphate + AMP (R09086, EC 2.7.1.147). Catalysed by ADP-dependent glucokinase: 124001814, adpgk, 124046312.
- alpha-D-Glucose 6-phosphate => alpha-D-Glucose. alpha-D-Glucose 6-phosphate + H2O <=> alpha-D-Glucose + Orthophosphate (R01788, EC 3.1.3.9). Catalysed by glucose-6-phosphatase: 123999065, 124015858, 124039963, 124039965, g6pc3 (124040238), 124043846, 124048236.
- alpha-D-Glucose 6-phosphate <=> beta-D-Glucose 6-phosphate (R02739, EC 5.3.1.9). Catalysed by glucose-6-phosphate isomerase: 124033593, gpia, 124035575.
- alpha-D-Glucose 6-phosphate <=> beta-D-Fructose 6-phosphate (R02740, EC 5.3.1.9). Catalysed by glucose-6-phosphate isomerase: 124033593, gpia, 124035575.
- 3-Phospho-D-glyceroyl phosphate <=> 2,3-Bisphospho-D-glycerate (R01662, EC 5.4.2.4). Catalysed by bisphosphoglycerate/phosphoglycerate mutase: 124004499, bpgm.
- 2,3-Bisphospho-D-glycerate <=> 3-Phospho-D-glycerate. 2,3-Bisphospho-D-glycerate + Protein histidine <=> 3-Phospho-D-glycerate + Protein N(tau)-phospho-L-histidine (R01516, EC 5.4.2.11). Catalysed by bisphosphoglycerate/phosphoglycerate mutase: 124004499, bpgm.
- 2,3-Bisphospho-D-glycerate => 2-Phospho-D-glycerate. 2,3-Bisphospho-D-glycerate + H2O <=> 2-Phospho-D-glycerate + Orthophosphate (R09532, EC 3.1.3.80). Catalysed by multiple inositol-polyphosphate phosphatase / 2,3-bisphosphoglycerate 3-phosphatase: 124040037, 124041254, minpp1b (124048157).
- Acetate => Acetyl-CoA. ATP + Acetate + CoA <=> AMP + Diphosphate + Acetyl-CoA (R00235, EC 6.2.1.1). Catalysed by acetyl-CoA synthetase: 123995446, 124010170, 124031789, acss1 (124041346), 124042192, 124045759.
- Acetaldehyde <=> Acetate. Acetaldehyde + NAD+ + H2O <=> Acetate + NADH + H+ (R00710, EC 1.2.1.3). Catalysed by aldehyde dehydrogenase (NAD+): 123992472, 123992473, aldh3a2b (123994778), 123997967, aldh16a1 (123999549), 124005165, 124005738; aldehyde dehydrogenase family 9 member A1: aldh9a1a.1 (123996681), aldh9a1b (124009501); aldehyde dehydrogenase family 7 member A1: aldh7a1 (123989471).
- Acetaldehyde <=> Acetate. Acetaldehyde + NADP+ + H2O <=> Acetate + NADPH + H+ (R00711, EC 1.2.1.5). Catalysed by aldehyde dehydrogenase (NAD(P)+): 123998682, 124016019, aldh3b4 (124034562).
- (S)-Lactate <=> Pyruvate. (S)-Lactate + NAD+ <=> Pyruvate + NADH + H+ (R00703, EC 1.1.1.27). Catalysed by L-lactate dehydrogenase: 124004174, ldhbb (124004551), 124013953, 124019214, 124032685, ldha (124040976).
- Ethanol <=> Acetaldehyde. Ethanol + NADP+ <=> Acetaldehyde + NADPH + H+ (R00746, EC 1.1.1.2). Catalysed by alcohol dehydrogenase (NADP+): 123997188, akr1a1a (124036408), 124038048.
- Ethanol <=> Acetaldehyde. Ethanol + NAD+ <=> Acetaldehyde + NADH + H+ (R00754, EC 1.1.1.1). Catalysed by S-(hydroxymethyl)glutathione dehydrogenase / alcohol dehydrogenase: 123993496, 124001313.
- D-Glucose 1-phosphate <=> alpha-D-Glucose 6-phosphate (R00959, EC 5.4.2.2). Catalysed by phosphoglucomutase: pgm1 (123996648), 124009882, 124038024; phosphoglucomutase / phosphopentomutase: 124028730.

Compounds on the reference map, across all species
Pyruvate; Acetyl-CoA; D-Glucose; Acetate; Oxaloacetate; Thiamin diphosphate; Phosphoenolpyruvate; Acetaldehyde; D-Fructose 6-phosphate; D-Glucose 1-phosphate; Glycerone phosphate; D-Glyceraldehyde 3-phosphate; (S)-Lactate; 3-Phospho-D-glycerate; beta-D-Glucose; 3-Phospho-D-glyceroyl phosphate; alpha-D-Glucose; D-Fructose 1,6-bisphosphate; Ethanol; 2-Phospho-D-glycerate; alpha-D-Glucose 6-phosphate; 2,3-Bisphospho-D-glycerate; beta-D-Glucose 6-phosphate; Salicin; 2-(alpha-Hydroxyethyl)thiamine diphosphate; Arbutin; Arbutin 6-phosphate; Salicin 6-phosphate; Enzyme N6-(lipoyl)lysine; Enzyme N6-(dihydrolipoyl)lysine; [Dihydrolipoyllysine-residue acetyltransferase] S-acetyldihydrolipoyllysine

This pathway is Glycolysis / Gluconeogenesis - Oncorhynchus gorbuscha (pink salmon).
KEGG pathway ogo00010
Class: Metabolism > Carbohydrate metabolism

Glycolysis is the process of converting glucose into pyruvate and generating small amounts of ATP (energy) and NADH (reducing power). It is a central pathway that produces important precursor metabolites: six-carbon compounds of glucose-6P and fructose-6P and three-carbon compounds of glycerone-P, glyceraldehyde-3P, glycerate-3P, phosphoenolpyruvate, and pyruvate. Acetyl-CoA, another important precursor metabolite, is produced by oxidative decarboxylation of pyruvate. When the enzyme genes of this pathway are examined in completely sequenced genomes, the reaction steps of three-carbon compounds from glycerone-P to pyruvate form a conserved core module, which is found in almost all organisms and which sometimes contains operon structures in bacterial genomes. Gluconeogenesis is a synthesis pathway of glucose from noncarbohydrate precursors. It is essentially a reversal of glycolysis with minor variations of alternative paths.

Modules complete in this genome
- Glycolysis, core module involving three-carbon compounds (M00002)
- Gluconeogenesis, oxaloacetate => fructose-6P (M00003)
- Glycolysis (Embden-Meyerhof pathway), glucose => pyruvate (M00001)
- Pyruvate oxidation, pyruvate => acetyl-CoA (M00307)

Related pathways
- Citrate cycle (TCA cycle); Pentose phosphate pathway; Starch and sucrose metabolism; Pyruvate metabolism; Propanoate metabolism
